Organism: Pigmentiphaga humi. Proteins placed by automatic annotation (unreviewed entries).

Sub-pathway: 5-phospho-alpha-D-ribose 1-diphosphate from D-ribose 5-phosphate (route I)
Step 1 of 1: ribose-phosphate diphosphokinase (EC 2.7.6.1). Genes: prs (PIGHUM_00906, A0A3P4AZM0)
  D-ribose 5-phosphate + ATP = 5-phospho-alpha-D-ribose 1-diphosphate + AMP + H(+) [RHEA:15609]

Pathway: 5-phospho-alpha-D-ribose 1-diphosphate biosynthesis (metabolic intermediate biosynthesis) in Pigmentiphaga humi.
